Branched-chain amino acid catabolism

Organism: Mus musculus
Source: Reactome R-MMU-70895; GO: branched-chain amino acid catabolic process (GO:0009083)

Inferred computationally, by protein orthology, from the curated human pathway; names of forms and residue numbers follow that pathway's proteins.

PMID: 30485760

Parent pathway: Amino acid and derivative metabolism
Child pathways:
- BCKDH synthesizes BCAA-CoA from KIC, KMVA, KIV

Steps, following the curated links (steps without a link are placed after those that make their inputs):

(1) isobutyryl-CoA + FAD => methacrylyl-CoA + FADH2
Inputs: FAD + H+ + ISB-CoA
Outputs: MACR-CoA + FADH2
Compartment: mitochondrial matrix
Catalyst: ACAD8 tetramer, acyl-CoA dehydrogenase activity (EC 1.3.99.3)
Where:
  ISB-CoA = isobutyryl-CoA(4-)
  MACR-CoA = methacrylyl-CoA(4-)
  ACAD8 tetramer = complex of 4 FAD, 4 ACAD8
PMID: 9889013, 14752098, 12359132
Follows, from another pathway: DBT transfers BCAA to CoA (in BCKDH synthesizes BCAA-CoA from KIC, KMVA, KIV)
Leads to: step 2

(2) ECHS1 hydrates methacrylyl-CoA
Inputs: MACR-CoA + H2O
Outputs: bHIB-CoA
Compartment: mitochondrial matrix
Catalyst: ECHS1 hexamer, enoyl-CoA hydratase activity (active unit: ECHS1) (EC 4.2.1.17)
Where:
  bHIB-CoA = (S)-3-hydroxyisobutyryl-CoA(4-)
  ECHS1 hexamer = complex of 6 ECHS1
PMID: 26251176
Leads to: step 3

(3) beta-hydroxyisobutyryl-CoA + H2O => beta-hydroxyisobutyrate + CoA
Inputs: bHIB-CoA + H2O
Outputs: H+ + bHIBA + CoA
Compartment: mitochondrial matrix
Catalyst: HIBCH, 3-hydroxyisobutyryl-CoA hydrolase activity (EC 3.1.2.4)
Where:
  bHIBA = (S)-3-hydroxyisobutyrate
  CoA = coenzyme A(4-)
PMID: 8824301
Leads to: step 4

(4) beta-hydroxyisobutyrate + NAD+ <=> methylmalonyl semialdehyde + NADH + H+
Inputs: bHIBA + NAD
Outputs: 2M3OPROA + H+ + NADH
Compartment: mitochondrial matrix
Catalyst: HIBADH tetramer, 3-hydroxyisobutyrate dehydrogenase activity (EC 1.1.1.31)
Where:
  2M3OPROA = (S)-methylmalonate semialdehyde
  HIBADH tetramer = complex of 4 HIBADH
PMID: 13416257
Leads to: step 6

(5) methylmalonyl semialdehyde + NADH + H+ <=> beta-hydroxyisobutyrate + NAD+
Inputs: 2M3OPROA + H+ + NADH
Outputs: bHIBA + NAD
Compartment: mitochondrial matrix
Catalyst: HIBADH tetramer, 3-hydroxyisobutyrate dehydrogenase activity (EC 1.1.1.31)
PMID: 13416257

(6) methylmalonate semialdehyde + NAD+ + CoA + H2O => propionyl-CoA + HCO3- + NADH + H+
Inputs: 2M3OPROA + CoA + NAD + H2O
Outputs: H+ + PROP-CoA + HCO3- + NADH
Compartment: mitochondrial matrix
Catalyst: Aldh6a1, methylmalonate-semialdehyde dehydrogenase (acylating, NAD+) activity (EC 1.2.1.27)
Where:
  PROP-CoA = propionyl-CoA(4-)
  HCO3- = hydrogencarbonate
PMID: 1527093, 10947204
Leads on, in another pathway, to: propionyl-CoA + CO2 + ATP <=> D-methylmalonyl-CoA + ADP + orthophosphate (in Propionyl-CoA catabolism)

(7) isovaleryl-CoA + FAD => beta-methylcrotonyl-CoA + FADH2
Inputs: FAD + H+ + ISV-CoA
Outputs: bMC-CoA + FADH2
Compartment: mitochondrial matrix
Catalyst: IVD tetramer, 3-methylbutanoyl-CoA dehydrogenase activity (EC 1.3.8.4)
Where:
  ISV-CoA = isovaleryl-CoA(4-)
  bMC-CoA = 3-methylbut-2-enoyl-CoA(4-)
  IVD tetramer = complex of 4 FAD, 4 IVD
PMID: 6928646, 9214289, 3597357
Follows, from another pathway: DBT transfers BCAA to CoA (in BCKDH synthesizes BCAA-CoA from KIC, KMVA, KIV)
Leads to: step 8

(8) beta-methylcrotonyl-CoA + ATP + HCO3- <=> beta-methylglutaconyl-CoA + ADP + orthophosphate + H2O (MCCA)
Inputs: ATP + bMC-CoA + HCO3-
Outputs: H+ + ADP + bMG-CoA + Pi
Compartment: mitochondrial matrix
Catalyst: 6x(Btn-MCCC1:MCCC2), methylcrotonoyl-CoA carboxylase activity (EC 6.4.1.4)
Where:
  bMG-CoA = trans-3-methylglutaconyl-CoA(5-)
  6x(Btn-MCCC1:MCCC2) = complex of 6 MCCC2, 6 Btn-MCCC1 (Mccc1)
  Btn-MCCC1 (Mccc1): with N6-biotinyl-L-lysine at 681
PMID: 11181649, 7356336, 11406611, 16023992
Leads to: step 10

(9) beta-methylglutaconyl-CoA + ADP + orthophosphate <=> beta-methylcrotonyl-CoA + ATP + HCO3- (MCCA)
Inputs: H+ + ADP + bMG-CoA + Pi
Outputs: ATP + bMC-CoA + HCO3-
Compartment: mitochondrial matrix
Catalyst: 6x(Btn-MCCC1:MCCC2), methylcrotonoyl-CoA carboxylase activity (EC 6.4.1.4)
PMID: 11181649, 11406611

(10) 3-methyl-(2E)-glutaconyl-CoA + H2O => (3S)-hydroxy-3-methylglutaryl-CoA
Inputs: bMG-CoA + H2O
Outputs: HMG-CoA
Compartment: mitochondrial matrix
Catalyst: AUH hexamer, methylglutaconyl-CoA hydratase activity (EC 4.2.1.18)
Where:
  HMG-CoA = (3S)-3-hydroxy-3-methylglutaryl-CoA(5-)
  AUH hexamer = complex of 6 AUH
PMID: 3082934, 12434311, 11738050

(11) a-ketoisocaproate, a-keto-b-methylvalerate, or a-ketoisovalerate + glutamate <=> leu, ile, or val + alpha-ketoglutarate [BCAT1]
Inputs: KIC,KMVA,KIV + L-Glu
Outputs: 2OG + Leu, Ile, Val
Compartment: cytosol
Catalyst: BCAT1 dimer, branched-chain-amino-acid:2-oxoglutarate transaminase activity (EC 2.6.1.42)
Where:
  KIC,KMVA,KIV = any of KIC, KMVA, KIV
  KIC = 4-methyl-2-oxopentanoate
  KMVA = (S)-3-methyl-2-oxovalerate
  KIV = 3-methyl-2-oxobutanoate
  L-Glu = L-glutamate(1-)
  2OG = 2-oxoglutarate(2-)
  Leu, Ile, Val = any of L-Leu, L-Ile, L-Val
  L-Leu = L-leucine zwitterion
  L-Ile = L-isoleucine zwitterion
  L-Val = L-valine zwitterion
  BCAT1 dimer = complex of 2 PXLP-BCAT1
  PXLP-BCAT1: with N6-pyridoxal phosphate-L-lysine at 222
PMID: 16141215

(12) 2-oxoglutarate + L-valine => 3-methyl-2-oxobutanoate + L-glutamate
Inputs: 2OG + Leu, Ile, Val
Outputs: KIC,KMVA,KIV + L-Glu
Compartment: cytosol
Catalyst: BCAT1 dimer, branched-chain-amino-acid:2-oxoglutarate transaminase activity (EC 2.6.1.42)
PMID: 16141215
Leads on, in another pathway, to: BCKDHA:BCKDHB tetramer decarboxylates KIC, KMVA, KIV (in BCKDH synthesizes BCAA-CoA from KIC, KMVA, KIV); L-Glutamate loading of synaptic vesicle (in Glutamate Neurotransmitter Release Cycle)

(13) leu, ile, or val + alpha-ketoglutarate <=> a-ketoisocaproate, a-keto-b-methylvalerate, or a-ketoisovalerate + glutamate [BCAT2]
Inputs: Leu, Ile, Val + 2OG
Outputs: L-Glu + BCAAs
Compartment: mitochondrial matrix
Catalyst: BCAT2 dimer, branched-chain-amino-acid:2-oxoglutarate transaminase activity (EC 2.6.1.42)
Where:
  BCAAs = any of KIC, KMVA, KIV
  BCAT2 dimer = complex of 2 PXLP-BCAT2 (Bcat2)
  PXLP-BCAT2 (Bcat2): with N6-pyridoxal phosphate-L-lysine at 229
PMID: 12269802, 11264579, 9165094
Leads on, in another pathway, to: BCKDHA:BCKDHB tetramer decarboxylates KIC, KMVA, KIV (in BCKDH synthesizes BCAA-CoA from KIC, KMVA, KIV)

(14) a-ketoisocaproate, a-keto-b-methylvalerate, or a-ketoisovalerate + glutamate <=> leu, ile, or val + alpha-ketoglutarate [BCAT2]
Inputs: L-Glu + BCAAs
Outputs: Leu, Ile, Val + 2OG
Compartment: mitochondrial matrix
Catalyst: BCAT2 dimer, branched-chain-amino-acid:2-oxoglutarate transaminase activity (EC 2.6.1.42)
PMID: 12269802, 11264579, 9165094

(15) BCKDK phosphorylates BCKDH
Inputs: 2 ATP + BCKDH
Outputs: H+ + p-BCKDH + 2 ADP
Compartment: mitochondrial matrix
Catalyst: BCKDK dimer, protein kinase activity
Where:
  BCKDH = complex of 6 DLD dimer:2xFAD, 12 BCKDHA:BCKDHB tetramer, 24 Lipo-K105-DBT (Dbt)
  DLD dimer:2xFAD = complex of 2 DLD, 2 FAD
  BCKDHA:BCKDHB tetramer = complex of 2 BCKDHB, 2 BCKDHA, 4 K+, 2 TDP
  TDP = thiamine(1+) diphosphate(3-)
  Lipo-K105-DBT (Dbt): with N6-lipoyl-L-lysine at 105
  p-BCKDH = complex of 12 BCKDHA:p-BCKDHB tetramer, 6 DLD dimer:2xFAD, 24 Lipo-K105-DBT (Dbt)
  BCKDHA:p-BCKDHB tetramer = complex of 2 p-S342-BCKDHB (Bckdhb), 2 BCKDHA, 2 TDP
  p-S342-BCKDHB (Bckdhb): with O-phospho-L-serine at 342
  BCKDK dimer = complex of 2 BCKDK
PMID: 22956686, 24449431, 15576032, 15166214

(16) PPM1K dephosphorylates p-BCKDH
Inputs: p-BCKDH + 2 H2O
Outputs: BCKDH + 2 Pi
Compartment: mitochondrial matrix
Catalyst: PPM1K:Mn2+, [3-methyl-2-oxobutanoate dehydrogenase (lipoamide)]-phosphatase activity (EC 3.1.3.52)
Where:
  PPM1K:Mn2+ = complex of PPM1K, Mn2+
PMID: 22291014
Leads on, in another pathway, to: BCKDHA:BCKDHB tetramer decarboxylates KIC, KMVA, KIV (in BCKDH synthesizes BCAA-CoA from KIC, KMVA, KIV); DBT transfers BCAA to CoA (in BCKDH synthesizes BCAA-CoA from KIC, KMVA, KIV); DLD dimer dehydrogenates dihydrolipoyl (in BCKDH synthesizes BCAA-CoA from KIC, KMVA, KIV)

(17) alpha-methyl-beta-hydroxybutyryl-CoA + NAD+ <=> alpha-methylacetoacetyl-CoA + NADH + H+
Inputs: NAD + aMbHBUT-CoA
Outputs: H+ + 2MACA-CoA + NADH
Compartment: mitochondrial matrix
Catalyst: HSD17B10 tetramer, (3S)-3-hydroxyacyl-CoA dehydrogenase (NAD+) activity (EC 1.1.1.35)
Where:
  aMbHBUT-CoA = (2S,3S)-3-hydroxy-2-methylbutanoyl-CoA(4-)
  2MACA-CoA = 2-methylacetoacetyl-CoA(4-)
  HSD17B10 tetramer = complex of 4 Hsd17b10
PMID: 15342248, 12696021
Leads to: step 19

(18) alpha-methylacetoacetyl-CoA + NADH + H+ <=> alpha-methyl-beta-hydroxybutyryl-CoA + NAD+
Inputs: H+ + 2MACA-CoA + NADH
Outputs: NAD + aMbHBUT-CoA
Compartment: mitochondrial matrix
Catalyst: HSD17B10 tetramer, (3S)-3-hydroxyacyl-CoA dehydrogenase (NAD+) activity (EC 1.1.1.35)
PMID: 15342248, 12696021

(19) 2-methyl-3-oxobutanoyl-CoA + CoA => acetyl-CoA + propanoyl-CoA
Inputs: CoA + 2MACA-CoA
Outputs: PROP-CoA + Ac-CoA
Compartment: mitochondrial matrix
Catalyst: ACAT1 tetramer, acetyl-CoA C-acetyltransferase activity (EC 2.3.1.9)
Where:
  Ac-CoA = acetyl-CoA(4-)
  ACAT1 tetramer = complex of 4 ACAT1(35-427) (Acat1)
PMID: 17371050
Leads on, in another pathway, to: propionyl-CoA + CO2 + ATP <=> D-methylmalonyl-CoA + ADP + orthophosphate (in Propionyl-CoA catabolism); CS acetylates OA to citrate (in Citric acid cycle (TCA cycle))

(20) alpha-methylbutyryl-CoA + FAD => tiglyl-CoA + FADH2
Inputs: FAD + H+ + 2MBUT-CoA
Outputs: FADH2 + tiglyl-CoA
Compartment: mitochondrial matrix
Catalyst: ACADSB tetramer, acyl-CoA dehydrogenase activity (EC 1.3.99.3)
Where:
  2MBUT-CoA = (R)-2-methylbutanoyl-CoA(4-)
  tiglyl-CoA = 2-methylcrotonoyl-CoA(4-)
  ACADSB tetramer = complex of 4 FAD, 4 ACADSB(52-432) (Acadsb)
PMID: 11013134, 10832746
Follows, from another pathway: DBT transfers BCAA to CoA (in BCKDH synthesizes BCAA-CoA from KIC, KMVA, KIV)

(21) GLYAT transfers ISB to glycine
Inputs: Gly + ISB-CoA
Outputs: H+ + CoA + ISB-Gly
Compartment: mitochondrial matrix
Catalyst: GLYAT, glycine N-acyltransferase activity (EC 2.3.1.13)
Where:
  Gly = glycine zwitterion
  ISB-Gly = N-isobutyrylglycinate
PMID: 3707752
Follows, from another pathway: DBT transfers BCAA to CoA (in BCKDH synthesizes BCAA-CoA from KIC, KMVA, KIV)

(22) CRAT transfers ISB to CAR
Inputs: CAR + ISB-CoA
Outputs: CoA + ISB-CAR
Compartment: mitochondrial matrix
Catalyst: CRAT [mitochondrial inner membrane], carnitine O-acyltransferase activity (EC 2.3.1)
Where:
  CAR = (R)-carnitine
  ISB-CAR = O-isobutyryl-L-carnitine
PMID: 23485643
Follows, from another pathway: DBT transfers BCAA to CoA (in BCKDH synthesizes BCAA-CoA from KIC, KMVA, KIV)

Participating genes (sub-pathways included) (22): Acad8, Acadsb, Acat1, Aldh6a1, Auh, Bcat1, Bcat2, Bckdha, Bckdhb, Bckdk, Crat, Dbt, Dld, Echs1, Glyat, Hibadh, Hibch, Hsd17b10, Ivd, Mccc1, Mccc2, Ppm1k